A KEGG organism pathway
Organism: Pantoea alhagi (Prokaryotes > Bacteria > Enterobacteria > Pantoea)
Genes are placed on KEGG's reference pathway by orthology. The organism may not use every step.

[Reactions]
- L-Selenocysteine => L-Alanine + Hydrogen selenide. L-Selenocysteine + Reduced acceptor <=> Hydrogen selenide + L-Alanine + Acceptor (R03599, EC 4.4.1.16). Catalysed by cysteine desulfurase / selenocysteine lyase: B1H58_18150.
- L-Seryl-tRNA(Sec) + Selenophosphoric acid => L-Selenocysteinyl-tRNA(Sec). L-Seryl-tRNA(Sec) + Selenophosphoric acid <=> L-Selenocysteinyl-tRNA(Sec) + Orthophosphate (R08219, EC 2.9.1.1). Catalysed by L-seryl-tRNA(Ser) seleniumtransferase: B1H58_10155.
- Selenate => Adenylyl selenate. ATP + Selenate <=> Diphosphate + Adenylyl selenate (R04929, EC 2.7.7.4). Catalysed by sulfate adenylyltransferase subunit 1: B1H58_11565; sulfate adenylyltransferase subunit 2: B1H58_11560.
- L-Selenocysteine => L-Selenocystathionine. O-Phosphorylhomoserine + L-Selenocysteine <=> L-Selenocystathionine + Orthophosphate (R04944, EC 2.5.1.48). Catalysed by cystathionine gamma-synthase: B1H58_08305.
- L-Selenocystathionine => Selenohomocysteine. L-Selenocystathionine + H2O <=> Selenohomocysteine + Ammonia + Pyruvate (R04941, EC 4.4.1.13). Catalysed by cysteine-S-conjugate beta-lyase: B1H58_10575; cysteine-S-conjugate beta-lyase: B1H58_15950.
- Selenohomocysteine => L-Selenomethionine. Selenohomocysteine + 5-Methyltetrahydropteroyltri-L-glutamate <=> L-Selenomethionine + Tetrahydropteroyltri-L-glutamate (R09365, EC 2.1.1.13, 2.1.1.14). Catalysed by 5-methyltetrahydrofolate--homocysteine methyltransferase: B1H58_09120; 5-methyltetrahydropteroyltriglutamate--homocysteine methyltransferase: B1H58_08750.
- L-Selenomethionine => Methaneselenol. L-Selenomethionine + H2O <=> Methaneselenol + Ammonia + 2-Oxobutanoate (R04770, EC 4.4.1.11). Catalysed by methionine-gamma-lyase: B1H58_03255.
- L-Selenomethionine => Selenomethionyl-tRNA(Met). ATP + L-Selenomethionine + tRNA(Met) <=> AMP + Diphosphate + Selenomethionyl-tRNA(Met) (R04773, EC 6.1.1.10). Catalysed by methionyl-tRNA synthetase: metG (B1H58_14235).
- L-Selenocysteine => L-Selenocystathionine. O-Succinyl-L-homoserine + L-Selenocysteine <=> L-Selenocystathionine + Succinate (R04946, EC 2.5.1.48). Catalysed by cystathionine gamma-synthase: B1H58_08305.
- Selenite => Hydrogen selenide. Hydrogen selenide + 3 NADP+ + 3 H2O <=> Selenite + 3 NADPH + 5 H+ (R03596, EC 1.8.1.9). Catalysed by thioredoxin reductase (NADPH): B1H58_00270.
- Methylselenic acid => Methaneselenol. 2 NADPH + 2 H+ + Methylselenic acid <=> 2 NADP+ + 2 H2O + Methaneselenol (R09372, EC 1.8.1.9). Catalysed by thioredoxin reductase (NADPH): B1H58_00270.

This pathway is Selenocompound metabolism - Pantoea alhagi.
KEGG pathway palh00450
Class: Metabolism > Metabolism of other amino acids
